Organism: Allium sativum
Source: MapMan bin assignment (PLAZA 5.0)

Subgroup 1 (5):
Asa2G04902, Asa2G06327, Asa5G05361, Asa7G04660, Asa7G05572

Glucuronoxylan (1):
Asa5G05243

MapMan bin: Cell wall organisation > hemicellulose > xylan > biosynthesis > glucuronosyltransferase activities
Identifier: 21.2.2.1.2
Parent bin: Cell wall organisation > hemicellulose > xylan > biosynthesis
Child terms with annotated genes: Cell wall organisation > hemicellulose > xylan > biosynthesis > glucuronosyltransferase activities > glucuronosyltransferase (GUX) (5); Cell wall organisation > hemicellulose > xylan > biosynthesis > glucuronosyltransferase activities > glucuronoxylan glucuronosyltransferase (IRX7) (1)
